Organism: Ramlibacter rhizophilus. Proteins placed by automatic annotation (unreviewed entries).

Member: 7-cyano-7-deazaguanine synthase (EC 6.3.4.20). Genes: queC (EZ242_17070, A0A4Z0BFL1)
  7-carboxy-7-carbaguanine + NH4(+) + 2 ATP = 7-cyano-7-carbaguanine + 2 AMP + 2 diphosphate + 2 H(+) [RHEA:27982]

Pathway: 7-cyano-7-deazaguanine biosynthesis (purine metabolism) in Ramlibacter rhizophilus.
